Bostr.26527s0221 targets
Boechera stricta, PlantRegMap

Method: promoter scan with the factor's binding motif, no further support

Genes with the motif in their promoter (1097):
Bostr.19424s0399, Bostr.18473s0334, Bostr.10040s0098, Bostr.0568s0131, Bostr.7128s0040, Bostr.3148s0026, Bostr.27991s0069, Bostr.25993s0461, Bostr.20129s0455, Bostr.7128s0132, Bostr.5763s0042, Bostr.22495s0006, Bostr.13175s0032, Bostr.7128s0508, Bostr.0556s0104, Bostr.25570s0006, Bostr.2021s0087, Bostr.7128s0062, Bostr.19424s0132, Bostr.15697s0437, Bostr.29223s0032, Bostr.19424s0644, Bostr.15654s0096, Bostr.28581s0001, Bostr.25219s0121,
Bostr.30275s0283, Bostr.26833s0903, Bostr.7200s0043, Bostr.2128s0023, Bostr.7867s1474, Bostr.28830s0002, Bostr.12302s0139, Bostr.1040s0021, Bostr.7365s0063, Bostr.26833s0976, Bostr.12659s0346, Bostr.15697s0179, Bostr.19424s0154, Bostr.10199s0035, Bostr.24399s0026, Bostr.6758s0012, Bostr.25993s0302, Bostr.6864s0026, Bostr.2902s0290, Bostr.7128s0395, Bostr.13158s0089, Bostr.5325s0019, Bostr.28625s0004, Bostr.10689s0099, Bostr.19424s0932,
Bostr.2570s0249, Bostr.13671s0319, Bostr.9638s0022, Bostr.4825s0002, Bostr.19424s1078, Bostr.10199s0014, Bostr.10199s0159, Bostr.9638s0124, Bostr.26959s0081, Bostr.6128s0005, Bostr.26833s0104, Bostr.22252s0267, Bostr.25463s0266, Bostr.7903s0038, Bostr.7200s0185, Bostr.3288s0133, Bostr.29827s0207, Bostr.25281s0001, Bostr.3359s0147, Bostr.13083s0056, Bostr.7867s0365, Bostr.7128s0394, Bostr.13129s0269, Bostr.7867s1581, Bostr.19424s1132,
Bostr.20505s0085, Bostr.20129s0169, Bostr.10273s0263, Bostr.1040s0056, Bostr.26959s0370, Bostr.25993s0411, Bostr.13129s0350, Bostr.29981s0002, Bostr.17775s0022, Bostr.20505s0052, Bostr.7867s0472, Bostr.29257s0001, Bostr.10199s0043, Bostr.20505s0066, Bostr.19424s0776, Bostr.10199s0054, Bostr.7867s0248, Bostr.21554s0013, Bostr.23794s0719, Bostr.27895s0109, Bostr.26326s0101, Bostr.2983s0129, Bostr.28243s0029, Bostr.26675s0320, Bostr.20129s0290,
Bostr.19424s0775, Bostr.10199s0155, Bostr.2021s0066, Bostr.20129s0004, Bostr.7867s1563, Bostr.19236s0001, Bostr.0556s0777, Bostr.26833s0048, Bostr.13129s0074, Bostr.12659s0049, Bostr.28625s0233, Bostr.8819s0003, Bostr.20903s0195, Bostr.1460s0047, Bostr.30275s0301, Bostr.18308s0001, Bostr.20910s0012, Bostr.26326s0175, Bostr.14547s0023, Bostr.7200s0071, Bostr.27991s0079, Bostr.3148s0007, Bostr.15697s0018, Bostr.18473s0217, Bostr.25570s0002,
Bostr.0597s0135, Bostr.15697s0136, Bostr.2983s0070, Bostr.13129s0061, Bostr.15774s0126, Bostr.7867s0199, Bostr.26675s0141, Bostr.15697s0063, Bostr.20129s0275, Bostr.6864s0267, Bostr.2902s0118, Bostr.20903s0056, Bostr.25542s0169, Bostr.26833s0240, Bostr.22252s0189, Bostr.30275s0410, Bostr.24399s0039, Bostr.0597s0194, Bostr.2128s0081, Bostr.12659s0347, Bostr.7867s1146, Bostr.5325s0106, Bostr.10689s0023, Bostr.27895s0057, Bostr.15697s0196,
Bostr.7867s0440, Bostr.7867s1029, Bostr.19424s0424, Bostr.13158s0031, Bostr.10064s0004, Bostr.3148s0103, Bostr.25993s0230, Bostr.10040s0276, Bostr.12302s0089, Bostr.3148s0201, Bostr.7903s0097, Bostr.20505s0179, Bostr.11488s0006, Bostr.26675s0240, Bostr.0568s0035, Bostr.19424s0663, Bostr.19424s0718, Bostr.26675s0140, Bostr.13671s0197, Bostr.26675s0347, Bostr.0124s0081, Bostr.6864s0232, Bostr.8192s0001, Bostr.23794s0621, Bostr.7128s0013,
Bostr.18473s0354, Bostr.0556s0542, Bostr.13129s0316, Bostr.29827s0277, Bostr.9345s0035, Bostr.26527s0374, Bostr.26833s0243, Bostr.13158s0241, Bostr.0568s0453, Bostr.20903s0083, Bostr.12659s0072, Bostr.7903s0006, Bostr.17091s0001, Bostr.12659s0187, Bostr.2021s0003, Bostr.18473s0060, Bostr.13404s0003, Bostr.19424s1022, Bostr.19046s0016, Bostr.25463s0025, Bostr.7867s0430, Bostr.9345s0038, Bostr.25993s0318, Bostr.19424s0186, Bostr.28625s0099,
Bostr.7867s1467, Bostr.25993s0175, Bostr.18473s0332, Bostr.5325s0047, Bostr.13083s0016, Bostr.15774s0198, Bostr.12938s0001, Bostr.13671s0349, Bostr.7305s0022, Bostr.20129s0541, Bostr.12659s0428, Bostr.18975s0001, Bostr.12396s0001, Bostr.0556s0317, Bostr.11008s0002, Bostr.0556s0431, Bostr.6864s0158, Bostr.18473s0271, Bostr.0556s0787, Bostr.11488s0001, Bostr.3288s0138, Bostr.26675s0057, Bostr.15774s0319, Bostr.28243s0014, Bostr.3877s0031,
Bostr.27991s0122, Bostr.24513s0056, Bostr.26959s0014, Bostr.26833s0915, Bostr.26527s0314, Bostr.26675s0070, Bostr.7128s0347, Bostr.30057s0082, Bostr.25542s0163, Bostr.25993s0555, Bostr.26833s0059, Bostr.29223s0031, Bostr.19424s1040, Bostr.10058s0045, Bostr.19424s0014, Bostr.12659s0073, Bostr.25219s0156, Bostr.27991s0018, Bostr.18473s0198, Bostr.19424s0316, Bostr.3288s0104, Bostr.2021s0014, Bostr.22157s0117, Bostr.2570s0066, Bostr.25993s0422,
Bostr.7128s0469, Bostr.20129s0235, Bostr.24513s0046, Bostr.12659s0006, Bostr.22157s0005, Bostr.13175s0016, Bostr.10689s0093, Bostr.20332s0005, Bostr.23794s0798, Bostr.22495s0009, Bostr.27991s0207, Bostr.25993s0154, Bostr.19424s0789, Bostr.23794s0307, Bostr.30275s0471, Bostr.12659s0028, Bostr.5325s0114, Bostr.12659s0002, Bostr.29223s0056, Bostr.12302s0008, Bostr.15697s0412, Bostr.0556s0247, Bostr.29827s0264, Bostr.10040s0323, Bostr.3148s0122,
Bostr.19424s0542, Bostr.1460s0040, Bostr.20505s0014, Bostr.13175s0061, Bostr.15654s0012, Bostr.29827s0091, Bostr.25463s0198, Bostr.9081s0005, Bostr.3359s0126, Bostr.18473s0158, Bostr.15374s0006, Bostr.5325s0077, Bostr.3148s0001, Bostr.7867s0271, Bostr.10479s0001, Bostr.27991s0053, Bostr.20903s0074, Bostr.29223s0132, Bostr.4635s0001, Bostr.7128s0551, Bostr.26833s0839, Bostr.19046s0003, Bostr.0556s0791, Bostr.1460s0171, Bostr.26833s0950,
Bostr.7522s0001, Bostr.25219s0265, Bostr.3148s0271, Bostr.7867s0652, Bostr.10273s0295, Bostr.26326s0021, Bostr.19424s0376, Bostr.29827s0014, Bostr.29223s0113, Bostr.7903s0053, Bostr.26959s0383, Bostr.2902s0095, Bostr.3148s0223, Bostr.1460s0061, Bostr.13129s0336, Bostr.25993s0020, Bostr.2128s0174, Bostr.10273s0440, Bostr.11793s0119, Bostr.15774s0003, Bostr.13129s0398, Bostr.20129s0266, Bostr.6300s0001, Bostr.28625s0269, Bostr.25993s0237,
Bostr.15654s0011, Bostr.6251s0168, Bostr.25463s0043, Bostr.2902s0396, Bostr.13671s0030, Bostr.19424s0551, Bostr.0556s0020, Bostr.29044s0110, Bostr.7867s1024, Bostr.13129s0291, Bostr.19424s0472, Bostr.7867s1280, Bostr.7867s1192, Bostr.25993s0392, Bostr.15697s0439, Bostr.7867s1577, Bostr.2902s0296, Bostr.26833s0947, Bostr.7867s1426, Bostr.7128s0437, Bostr.18351s0257, Bostr.27895s0169, Bostr.25993s0352, Bostr.6864s0144, Bostr.29827s0244,
Bostr.6251s0075, Bostr.0597s0087, Bostr.26527s0185, Bostr.19427s0002, Bostr.2570s0012, Bostr.16335s0052, Bostr.22157s0014, Bostr.27991s0222, Bostr.20505s0086, Bostr.26675s0177, Bostr.7128s0003, Bostr.2570s0186, Bostr.25463s0257, Bostr.24976s0001, Bostr.23794s0127, Bostr.27895s0142, Bostr.18813s0003, Bostr.12659s0148, Bostr.25993s0088, Bostr.18351s0387, Bostr.25570s0005, Bostr.26959s0247, Bostr.5224s0014, Bostr.0597s0126, Bostr.18351s0176,
Bostr.29827s0274, Bostr.3359s0165, Bostr.13158s0027, Bostr.13671s0290, Bostr.23997s0025, Bostr.19424s0306, Bostr.18351s0411, Bostr.22598s0003, Bostr.26527s0330, Bostr.26833s0316, Bostr.28794s0024, Bostr.6864s0025, Bostr.13671s0368, Bostr.26326s0139, Bostr.3359s0057, Bostr.19424s0042, Bostr.2128s0154, Bostr.0556s0154, Bostr.29223s0107, Bostr.6864s0018, Bostr.0568s0472, Bostr.6251s0083, Bostr.19424s0786, Bostr.23794s0078, Bostr.7867s1010,
Bostr.21554s0008, Bostr.15697s0187, Bostr.2570s0081, Bostr.30275s0231, Bostr.23794s0769, Bostr.24513s0185, Bostr.26675s0379, Bostr.25993s0150, Bostr.10064s0010, Bostr.2570s0015, Bostr.26833s0369, Bostr.17775s0005, Bostr.18351s0377, Bostr.25542s0011, Bostr.2570s0034, Bostr.26675s0352, Bostr.0556s0207, Bostr.0597s0070, Bostr.7305s0023, Bostr.3148s0167, Bostr.27991s0039, Bostr.18351s0437, Bostr.15697s0346, Bostr.25375s0027, Bostr.3877s0059,
Bostr.0568s0108, Bostr.19424s0109, Bostr.0568s0201, Bostr.25463s0243, Bostr.5325s0145, Bostr.29827s0098, Bostr.6864s0249, Bostr.13158s0335, Bostr.19424s1088, Bostr.7867s0037, Bostr.10689s0027, Bostr.19046s0064, Bostr.6864s0217, Bostr.28243s0022, Bostr.14547s0005, Bostr.25463s0375, Bostr.30275s0470, Bostr.25463s0387, Bostr.7867s0289, Bostr.13839s0002, Bostr.28243s0005, Bostr.14419s0020, Bostr.7128s0664, Bostr.7305s0073, Bostr.7128s0562,
Bostr.2392s0057, Bostr.29827s0239, Bostr.0556s0290, Bostr.12659s0189, Bostr.23794s0871, Bostr.27991s0196, Bostr.25993s0446, Bostr.22157s0062, Bostr.0124s0110, Bostr.19424s0544, Bostr.25463s0359, Bostr.19424s0243, Bostr.17775s0029, Bostr.0597s0115, Bostr.10040s0245, Bostr.15774s0279, Bostr.15654s0061, Bostr.3148s0226, Bostr.27991s0111, Bostr.7867s1524, Bostr.26959s0357, Bostr.20505s0172, Bostr.3751s0044, Bostr.13129s0157, Bostr.18351s0179,
Bostr.13208s0057, Bostr.10689s0129, Bostr.3877s0034, Bostr.14547s0006, Bostr.13129s0507, Bostr.5022s0106, Bostr.2983s0024, Bostr.0568s0346, Bostr.29827s0054, Bostr.23794s0243, Bostr.26326s0126, Bostr.18351s0386, Bostr.15697s0419, Bostr.26833s0872, Bostr.21554s0009, Bostr.12302s0097, Bostr.27991s0198, Bostr.30275s0453, Bostr.13671s0176, Bostr.14477s0001, Bostr.10064s0056, Bostr.26959s0192, Bostr.30222s0001, Bostr.7867s1054, Bostr.26833s0041,
Bostr.10040s0232, Bostr.13158s0224, Bostr.18473s0194, Bostr.8819s0105, Bostr.7128s0522, Bostr.0556s0098, Bostr.18351s0109, Bostr.26833s0166, Bostr.0556s0168, Bostr.19424s0250, Bostr.23794s0545, Bostr.20129s0529, Bostr.13129s0083, Bostr.29223s0131, Bostr.2570s0265, Bostr.7128s0590, Bostr.23794s0313, Bostr.2570s0207, Bostr.7200s0012, Bostr.7867s0067, Bostr.7867s0380, Bostr.25219s0383, Bostr.15774s0052, Bostr.19424s0223, Bostr.19424s0224,
Bostr.26959s0158, Bostr.25993s0136, Bostr.2618s0020, Bostr.23794s0667, Bostr.14419s0001, Bostr.7903s0076, Bostr.19272s0002, Bostr.26833s0194, Bostr.25219s0352, Bostr.19424s0471, Bostr.25004s0002, Bostr.2392s0058, Bostr.19424s1092, Bostr.15774s0299, Bostr.1460s0177, Bostr.12645s0021, Bostr.25993s0076, Bostr.23794s0688, Bostr.12659s0257, Bostr.10273s0103, Bostr.26833s0231, Bostr.25463s0275, Bostr.3359s0127, Bostr.26833s0827, Bostr.18473s0093,
Bostr.2983s0110, Bostr.13129s0215, Bostr.13671s0408, Bostr.13158s0246, Bostr.26959s0306, Bostr.2902s0349, Bostr.7867s1150, Bostr.10058s0028, Bostr.8169s0027, Bostr.19424s0028, Bostr.22687s0001, Bostr.7128s0114, Bostr.15697s0432, Bostr.20129s0465, Bostr.18351s0017, Bostr.12659s0093, Bostr.10040s0344, Bostr.7128s0514, Bostr.19424s0788, Bostr.4824s0050, Bostr.26833s0714, Bostr.0597s0193, Bostr.10040s0299, Bostr.6864s0030, Bostr.26833s0942,
Bostr.20505s0049, Bostr.0556s0206, Bostr.29044s0061, Bostr.13208s0009, Bostr.7867s1564, Bostr.27299s0001, Bostr.25463s0136, Bostr.26675s0329, Bostr.5342s0010, Bostr.13671s0139, Bostr.25993s0003, Bostr.2983s0081, Bostr.26833s0232, Bostr.7867s0471, Bostr.7128s0701, Bostr.9638s0007, Bostr.2983s0023, Bostr.12302s0043, Bostr.7867s0029, Bostr.10040s0130, Bostr.13671s0305, Bostr.17584s0003, Bostr.19424s0758, Bostr.10689s0120, Bostr.5325s0113,
Bostr.26833s0324, Bostr.7867s0786, Bostr.20055s0038, Bostr.15774s0235, Bostr.2199s0032, Bostr.2570s0067, Bostr.12645s0016, Bostr.9638s0089, Bostr.30275s0262, Bostr.4824s0037, Bostr.25542s0103, Bostr.10273s0343, Bostr.26833s0817, Bostr.19424s0545, Bostr.30057s0005, Bostr.25219s0483, Bostr.13671s0246, Bostr.25542s0113, Bostr.23794s0557, Bostr.25494s0031, Bostr.0568s0294, Bostr.0124s0138, Bostr.7867s0966, Bostr.26675s0401, Bostr.13129s0476,
Bostr.27991s0035, Bostr.25463s0120, Bostr.30275s0469, Bostr.2902s0140, Bostr.5022s0155, Bostr.5224s0026, Bostr.11793s0085, Bostr.12659s0109, Bostr.20829s0001, Bostr.14419s0026, Bostr.20129s0154, Bostr.24513s0148, Bostr.7903s0002, Bostr.30275s0042, Bostr.10199s0066, Bostr.2570s0219, Bostr.19424s0853, Bostr.24399s0068, Bostr.2902s0288, Bostr.7128s0044, Bostr.7867s0772, Bostr.26527s0296, Bostr.10399s0001, Bostr.12302s0165, Bostr.26527s0008,
Bostr.12659s0273, Bostr.15774s0205, Bostr.7867s0623, Bostr.2021s0051, Bostr.19424s1021, Bostr.27991s0217, Bostr.15774s0310, Bostr.7128s0649, Bostr.26833s0974, Bostr.7867s1394, Bostr.6251s0139, Bostr.28625s0003, Bostr.7128s0345, Bostr.11793s0087, Bostr.7867s0065, Bostr.22252s0305, Bostr.24513s0025, Bostr.25542s0145, Bostr.26527s0315, Bostr.7903s0037, Bostr.15654s0010, Bostr.10273s0444, Bostr.5325s0063, Bostr.6251s0162, Bostr.9600s0046,
Bostr.12302s0074, Bostr.7867s0745, Bostr.26527s0223, Bostr.23794s0016, Bostr.2983s0142, Bostr.5325s0043, Bostr.7867s0653, Bostr.7867s0307, Bostr.2128s0008, Bostr.0556s0701, Bostr.29044s0111, Bostr.12659s0375, Bostr.6864s0191, Bostr.18351s0382, Bostr.12302s0014, Bostr.25993s0064, Bostr.26833s0015, Bostr.13129s0481, Bostr.0697s0066, Bostr.7200s0143, Bostr.18473s0311, Bostr.19424s1056, Bostr.13158s0016, Bostr.0556s0602, Bostr.21132s0013,
Bostr.25463s0044, Bostr.14216s0003, Bostr.20129s0253, Bostr.13158s0004, Bostr.7128s0568, Bostr.0568s0508, Bostr.2128s0054, Bostr.2570s0199, Bostr.2128s0056, Bostr.17056s0001, Bostr.5224s0015, Bostr.25993s0403, Bostr.0568s0216, Bostr.8819s0101, Bostr.12302s0154, Bostr.0556s0145, Bostr.0597s0122, Bostr.7867s1281, Bostr.10273s0007, Bostr.2199s0021, Bostr.25993s0556, Bostr.26326s0162, Bostr.26527s0375, Bostr.26527s0457, Bostr.19424s0187,
Bostr.26675s0302, Bostr.23794s0730, Bostr.15774s0097, Bostr.26675s0249, Bostr.15697s0312, Bostr.10199s0154, Bostr.19424s0007, Bostr.3640s0016, Bostr.25463s0185, Bostr.28625s0284, Bostr.23794s0733, Bostr.7128s0476, Bostr.18473s0263, Bostr.21554s0017, Bostr.28625s0187, Bostr.18351s0121, Bostr.29827s0127, Bostr.11774s0005, Bostr.25219s0299, Bostr.10273s0357, Bostr.19424s1054, Bostr.28243s0071, Bostr.0568s0166, Bostr.0568s0467, Bostr.10689s0092,
Bostr.19424s0800, Bostr.25463s0397, Bostr.15654s0018, Bostr.25993s0306, Bostr.15654s0017, Bostr.19427s0052, Bostr.10273s0386, Bostr.26527s0021, Bostr.23794s0553, Bostr.25463s0076, Bostr.0568s0277, Bostr.25219s0262, Bostr.27895s0035, Bostr.12659s0374, Bostr.25542s0192, Bostr.2570s0220, Bostr.5022s0050, Bostr.26833s0446, Bostr.7903s0039, Bostr.21554s0018, Bostr.7867s1639, Bostr.7867s0814, Bostr.18473s0098, Bostr.26675s0237, Bostr.2983s0177,
Bostr.2902s0122, Bostr.13158s0017, Bostr.28625s0262, Bostr.0556s0253, Bostr.20129s0151, Bostr.7867s1473, Bostr.8169s0024, Bostr.0556s0596, Bostr.26527s0260, Bostr.2983s0085, Bostr.20055s0058, Bostr.19424s0801, Bostr.7128s0287, Bostr.29938s0001, Bostr.3288s0043, Bostr.10040s0204, Bostr.19424s0311, Bostr.0556s0601, Bostr.7867s0794, Bostr.0556s0792, Bostr.26833s0951, Bostr.19424s1055, Bostr.7128s0668, Bostr.0556s0639, Bostr.25993s0452,
Bostr.13129s0143, Bostr.25219s0320, Bostr.2021s0054, Bostr.13671s0295, Bostr.9017s0009, Bostr.7128s0180, Bostr.13129s0135, Bostr.26326s0102, Bostr.2618s0054, Bostr.29827s0034, Bostr.15697s0113, Bostr.13671s0346, Bostr.15697s0260, Bostr.10199s0079, Bostr.0697s0131, Bostr.16335s0072, Bostr.18473s0055, Bostr.19424s0833, Bostr.0568s0156, Bostr.19424s0950, Bostr.10273s0003, Bostr.7200s0035, Bostr.0556s0176, Bostr.7867s1260, Bostr.30275s0425,
Bostr.13129s0260, Bostr.24513s0004, Bostr.1460s0049, Bostr.18351s0033, Bostr.25993s0024, Bostr.24399s0077, Bostr.5325s0104, Bostr.2902s0104, Bostr.13129s0255, Bostr.9638s0047, Bostr.28883s0001, Bostr.26527s0130, Bostr.15774s0315, Bostr.7867s0844, Bostr.8705s0001, Bostr.26675s0226, Bostr.2570s0280, Bostr.2902s0198, Bostr.7903s0017, Bostr.19424s0456, Bostr.7200s0002, Bostr.27991s0211, Bostr.24399s0041, Bostr.0568s0137, Bostr.20129s0267,
Bostr.12302s0030, Bostr.20129s0358, Bostr.18473s0012, Bostr.15697s0264, Bostr.18351s0133, Bostr.7867s0602, Bostr.15654s0075, Bostr.19424s0359, Bostr.7903s0055, Bostr.12659s0011, Bostr.26326s0010, Bostr.25219s0418, Bostr.30275s0300, Bostr.24399s0061, Bostr.14216s0004, Bostr.7128s0383, Bostr.25993s0480, Bostr.27895s0147, Bostr.25542s0115, Bostr.20129s0226, Bostr.7867s1415, Bostr.7903s0144, Bostr.0697s0036, Bostr.7903s0125, Bostr.15774s0239,
Bostr.9544s0001, Bostr.6758s0011, Bostr.7867s0476, Bostr.25219s0376, Bostr.23794s0224, Bostr.1460s0122, Bostr.14419s0023, Bostr.7128s0638, Bostr.3148s0216, Bostr.5763s0026, Bostr.5022s0160, Bostr.26833s0058, Bostr.0568s0576, Bostr.18473s0206, Bostr.30057s0045, Bostr.25219s0037, Bostr.20505s0181, Bostr.3640s0029, Bostr.25004s0001, Bostr.7867s1093, Bostr.13158s0018, Bostr.14216s0002, Bostr.8169s0052, Bostr.26675s0446, Bostr.7128s0139,
Bostr.4485s0001, Bostr.19424s0388, Bostr.20505s0056, Bostr.19424s0717, Bostr.26675s0209, Bostr.1040s0013, Bostr.18351s0115, Bostr.6769s0004, Bostr.6251s0138, Bostr.0142s0003, Bostr.26681s0001, Bostr.1774s0017, Bostr.26675s0202, Bostr.10273s0253, Bostr.25219s0417, Bostr.2902s0287, Bostr.7867s1008, Bostr.26675s0331, Bostr.10689s0134, Bostr.25463s0325, Bostr.27895s0151, Bostr.2128s0108, Bostr.22252s0248, Bostr.12302s0152, Bostr.30275s0118,
Bostr.19424s0973, Bostr.7867s0818, Bostr.0568s0023, Bostr.26527s0060, Bostr.0124s0009, Bostr.7903s0082, Bostr.20821s0001, Bostr.0556s0683, Bostr.15697s0293, Bostr.30275s0382, Bostr.13671s0265, Bostr.10199s0103, Bostr.28625s0014, Bostr.0568s0073, Bostr.26527s0006, Bostr.10040s0238, Bostr.12481s0001, Bostr.27895s0158, Bostr.13129s0136, Bostr.7305s0038, Bostr.12302s0090, Bostr.26675s0073, Bostr.26959s0260, Bostr.26833s0122, Bostr.12302s0053,
Bostr.19424s0043, Bostr.12659s0182, Bostr.5325s0134, Bostr.0568s0359, Bostr.17053s0001, Bostr.0568s0101, Bostr.7867s1406, Bostr.15374s0005, Bostr.8819s0050, Bostr.26833s0364, Bostr.18351s0379, Bostr.7128s0164, Bostr.26675s0095, Bostr.7200s0117, Bostr.0697s0140, Bostr.23794s0062, Bostr.19424s0074, Bostr.25993s0092, Bostr.15774s0117, Bostr.10273s0284, Bostr.19412s0005, Bostr.9600s0010, Bostr.13129s0356, Bostr.10273s0438, Bostr.15697s0211,
Bostr.10199s0065, Bostr.15697s0218, Bostr.2128s0167, Bostr.28625s0324, Bostr.25463s0128, Bostr.13671s0196, Bostr.25993s0034, Bostr.19424s1133, Bostr.24513s0132, Bostr.0597s0119, Bostr.7867s0595, Bostr.25463s0374, Bostr.0568s0518, Bostr.26675s0114, Bostr.7128s0144, Bostr.25542s0121, Bostr.13129s0009, Bostr.17775s0032, Bostr.13158s0163, Bostr.22252s0369, Bostr.13158s0125, Bostr.25993s0572, Bostr.26833s0789, Bostr.1460s0060, Bostr.25849s0012,
Bostr.0597s0025, Bostr.2021s0108, Bostr.29223s0177, Bostr.19424s0616, Bostr.25993s0277, Bostr.24561s0001, Bostr.26959s0042, Bostr.5325s0095, Bostr.26527s0263, Bostr.20129s0297, Bostr.27991s0013, Bostr.17584s0020, Bostr.1460s0117, Bostr.7867s0260, Bostr.23794s0841, Bostr.26833s0800, Bostr.13158s0207, Bostr.7128s0113, Bostr.7128s0193, Bostr.20903s0058, Bostr.7867s1086, Bostr.25463s0281, Bostr.0568s0001, Bostr.0124s0157, Bostr.29514s0004,
Bostr.0568s0056, Bostr.7867s1528, Bostr.23794s0343, Bostr.29827s0166, Bostr.0124s0066, Bostr.25993s0029, Bostr.4824s0010, Bostr.10273s0373, Bostr.14612s0001, Bostr.23794s0147, Bostr.25542s0029, Bostr.25219s0084, Bostr.13129s0228, Bostr.5022s0104, Bostr.27895s0032, Bostr.0568s0507, Bostr.18351s0170, Bostr.7128s0222, Bostr.10040s0249, Bostr.25463s0350, Bostr.28625s0087, Bostr.18351s0359, Bostr.5022s0149, Bostr.24399s0066, Bostr.7128s0567,
Bostr.26675s0102, Bostr.3640s0050, Bostr.26527s0119, Bostr.20903s0167, Bostr.28625s0319, Bostr.14419s0024, Bostr.26675s0396, Bostr.26833s0777, Bostr.10040s0284, Bostr.23794s0724, Bostr.3640s0038, Bostr.22157s0063, Bostr.23794s0306, Bostr.7128s0092, Bostr.10689s0130, Bostr.13158s0243, Bostr.18351s0139, Bostr.6251s0101, Bostr.5022s0131, Bostr.23794s0499, Bostr.3877s0019, Bostr.13671s0352, Bostr.0556s0456, Bostr.7867s0155, Bostr.29827s0245,
Bostr.7128s0066, Bostr.25463s0080, Bostr.15697s0413, Bostr.7867s1148, Bostr.26833s0858, Bostr.27895s0152, Bostr.13129s0075, Bostr.13671s0306, Bostr.22157s0021, Bostr.7128s0667, Bostr.25453s0001, Bostr.21524s0002, Bostr.23794s0671, Bostr.6251s0099, Bostr.15697s0257, Bostr.26675s0346, Bostr.26326s0114, Bostr.0556s0726, Bostr.26833s0667, Bostr.26326s0026, Bostr.26833s0570, Bostr.3288s0184
